Organism: Labilibaculum filiforme. Proteins placed by automatic annotation (unreviewed entries).

Member: aconitate hydratase (EC 4.2.1.3); 2-methylisocitrate dehydratase (EC 4.2.1.99). Genes: BZG02_18430 (A0A2N3HRM0)
  citrate = D-threo-isocitrate [RHEA:10336]
  (2S,3R)-3-hydroxybutane-1,2,3-tricarboxylate = 2-methyl-cis-aconitate + H2O [RHEA:17941]

Pathway: propanoate degradation (organic acid metabolism) in Labilibaculum filiforme.
